KDM6A: predicted functional interactions
Reactome functional interaction network. Organism: Homo sapiens.

- KDM6A has a predicted functional interaction (classifier score) with ASXL1 (0.89), ATM (0.89), BAP1 (0.88), CXXC1 (0.92), GATA3 (0.89), GATA4 (0.89), HDAC2 (0.89), KAT8 (0.89), KDM5A (0.92), KDM5C (0.94), KMT2A (0.93), KMT2B (0.97), RNF2 (0.94), SIX4 (0.91), SMARCA4 (0.96), SOX15 (0.92), SOX17 (0.92), SOX2 (0.92).